# Carbon fixation pathways in prokaryotes - Amphritea japonica
KEGG pathway ajp00720
Organism: Amphritea japonica (Prokaryotes > Bacteria > other Gammaproteobacteria > Amphritea)
Derived from the reference map by orthology, which does not show that the pathway is active here.
Class: Metabolism > Energy metabolism

Carbon fixation is an important pathway for autotrophs living in various environments. Plants and cyanobacteria fix CO2 as organic compounds using solar energy mainly by the reductive pentose phosphate cycle (also called Calvin cycle, Calvin-Benson cycle, or Calvin-Benson-Bassham cycle). There are, at least, five additional carbon fixation pathways known to exist in autotrophic bacteria and archaea, which differ in reducing compounds, energy source, and oxygen sensitivity of enzymes. (i) The reductive citric acid cycle (Arnon-Buchanan cycle) is found in microaerophiles and anaerobes, such as green sulfur bacteria. In one complete turn of this cycle, four molecules of CO2 are fixed by the enzymes that are sensitive to oxygen, resulting in the production of one molecule of oxaloacetate, which is itself an intermediate of the cycle. (ii) The reductive acetyl-CoA pathway (Wood-Ljungdahl pathway) is found in strictly anaerobic bacteria and archaea (Proteobacteria, Planctomycetes, Spirochaetes, and Euryarchaeota), some of which are methane-forming. A bifunctional enzyme, carbon monoxide dehydrogenase/acetyl-CoA synthase, catalyzes the reactions from CO2 to CO and from CO2 to a methyl group, and then to generate acetyl-CoA. (iii) The 3-hydroxypropionate bicycle is found in some green non-sulphur bacteria of the family Chloroflexaceae. In one complete turn of this bicycle, three molecules of bicarbonate are converted into one molecule of pyruvate. In addition, this bicycle provides the secondary benefit of useful intermediates for biosynthesis: acetyl-CoA, glyoxylate, and succinyl-CoA. (iv) The hydroxypropionate-hydroxybutyrate cycle is found in aerobic Crenarchaeota, Acidianus, Metallosphaera, and Sulfolobales. Some of the intermediates and the carboxylation reactions are the same as in the 3-hydroxypropionate bicycle. One complete turn of this cycle generates two molecules of acetyl-CoA, one of which is reutilized in the the cycle and the other is removed for cell material biosynthesis. (v) The dicarboxylate-hydroxybutyrate cycle was named after its intermediates: succinate (a kind of dicarboxylate) and hydroxybutyrate. This cycle has been found only in Ignicoccus hospitals, a strictly anaerobic hyperthermophilic archaea. Recent genome study suggests that this cycle may exist in Desulfurococcales (to which Ignicoccus belongs) and Thermoproteales (a taxon close to the origin of archaea). The first half of the cycle, from acetyl-CoA to succinate-CoA, corresponds to the reductive citric acid cycle and the latter half of the cycle, from succinate-CoA to two molecules of acetyl-CoA, corresponds to the hydroxypropionate-hydroxybutyrate cycle.

Phosphate acetyltransferase-acetate kinase pathway, acetyl-CoA => acetate (module M00579, complete in this genome):
1. Acetyl-CoA <=> Acetyl phosphate. Acetyl-CoA + Orthophosphate <=> CoA + Acetyl phosphate (R00230, EC 2.3.1.8). Catalysed by phosphate acetyltransferase: AMJAP_2760; phosphate acetyltransferase: AMJAP_2149.
2. Acetyl phosphate <=> Acetate. ATP + Acetate <=> ADP + Acetyl phosphate (R00315, EC 2.7.2.1). Catalysed by acetate kinase: ackA (AMJAP_2761).

Reductive citrate cycle (Arnon-Buchanan cycle) (module M00173, partly present):
1. Acetyl-CoA => Pyruvate. 2 Reduced ferredoxin + Acetyl-CoA + CO2 + 2 H+ <=> 2 Oxidized ferredoxin + Pyruvate + CoA (R01196, EC 1.2.7.1). Catalysed by pyruvate-ferredoxin/flavodoxin oxidoreductase: nifJ (AMJAP_1720). Alternatively: Pyruvate + CoA + Oxidized flavodoxin <=> Acetyl-CoA + CO2 + Reduced flavodoxin (R10866, EC 1.2.8.1). Catalysed by pyruvate-ferredoxin/flavodoxin oxidoreductase: nifJ.
2. Pyruvate => Phosphoenolpyruvate. ATP + Pyruvate + H2O <=> AMP + Phosphoenolpyruvate + Orthophosphate (R00199, EC 2.7.9.2). Catalysed by pyruvate, water dikinase: pps (AMJAP_1577).
3. Phosphoenolpyruvate => Oxaloacetate. Orthophosphate + Oxaloacetate <=> H2O + Phosphoenolpyruvate + CO2 (R00345, EC 4.1.1.31). Catalysed by phosphoenolpyruvate carboxylase: ppc (AMJAP_2771).
4. Oxaloacetate => (S)-Malate. (S)-Malate + NAD+ <=> Oxaloacetate + NADH + H+ (R00342, EC 1.1.1.37). Catalysed by malate dehydrogenase: mdh (AMJAP_1623).
5. (S)-Malate <=> Fumarate. (S)-Malate <=> Fumarate + H2O (R01082, EC 4.2.1.2). Catalysed by fumarate hydratase, class I: fumA (AMJAP_2653).
6. Fumarate <=> Succinate. Quinone + Succinate <=> Hydroquinone + Fumarate (R02164, EC 1.3.5.1). Catalysed by succinate dehydrogenase flavoprotein subunit: sdhA (AMJAP_1381); succinate dehydrogenase iron-sulfur subunit: sdhB (AMJAP_1382); succinate dehydrogenase cytochrome b subunit: sdhC (AMJAP_1379); succinate dehydrogenase membrane anchor subunit: sdhD (AMJAP_1380).
7. Succinate => Succinyl-CoA. ATP + Succinate + CoA <=> ADP + Orthophosphate + Succinyl-CoA (R00405, EC 6.2.1.5). Catalysed by succinyl-CoA synthetase alpha subunit: sucD (AMJAP_1387); succinyl-CoA synthetase beta subunit: sucC (AMJAP_1386).
8. Succinyl-CoA => 2-Oxoglutarate. Reaction R01197. No gene is listed for this step.
9. 2-Oxoglutarate => Isocitrate. Isocitrate + NADP+ <=> 2-Oxoglutarate + CO2 + NADPH + H+ (R00267, EC 1.1.1.42). Catalysed by isocitrate dehydrogenase: icd (AMJAP_1762).
10. Isocitrate => cis-Aconitate. Isocitrate <=> cis-Aconitate + H2O (R01900, EC 4.2.1.3). Catalysed by aconitate hydratase: AMJAP_1772; aconitate hydratase 2 / 2-methylisocitrate dehydratase: acnB (AMJAP_1771).
11. cis-Aconitate => Citrate. Citrate <=> cis-Aconitate + H2O (R01325, EC 4.2.1.3). Catalysed by aconitate hydratase: AMJAP_1772; aconitate hydratase 2 / 2-methylisocitrate dehydratase: acnB.
12. Citrate => (3S)-Citryl-CoA. Reaction R01322. No gene is listed for this step.
13. (3S)-Citryl-CoA => Oxaloacetate + Acetyl-CoA. Reaction R00354. No gene is listed for this step.

Further reactions:
Acetyl-CoA => Malonyl-CoA. ATP + Acetyl-CoA + HCO3- <=> ADP + Orthophosphate + Malonyl-CoA (R00742, EC 6.4.1.2). Catalysed by acetyl-CoA carboxylase, biotin carboxylase subunit: accC (AMJAP_2742); acetyl-CoA carboxylase carboxyl transferase subunit alpha: accA (AMJAP_0488); acetyl-CoA carboxylase carboxyl transferase subunit beta: accD (AMJAP_1790); acetyl-CoA carboxylase biotin carboxyl carrier protein: accB (AMJAP_2741).
Acetoacetyl-CoA => Acetyl-CoA. 2 Acetyl-CoA <=> CoA + Acetoacetyl-CoA (R00238, EC 2.3.1.9). Catalysed by acetyl-CoA C-acetyltransferase: AMJAP_0179, AMJAP_2023, AMJAP_2251, AMJAP_2534, AMJAP_3103.
Formate + Tetrahydrofolate => 10-Formyltetrahydrofolate. Tetrahydrofolate + Formate + ATP <=> ADP + Orthophosphate + 10-Formyltetrahydrofolate (R00943, EC 6.3.4.3). Catalysed by formate--tetrahydrofolate ligase: fhs (AMJAP_0084).
10-Formyltetrahydrofolate => 5,10-Methenyltetrahydrofolate. 5,10-Methenyltetrahydrofolate + H2O <=> 10-Formyltetrahydrofolate + H+ (R01655, EC 3.5.4.9). Catalysed by methylenetetrahydrofolate dehydrogenase (NADP+) / methenyltetrahydrofolate cyclohydrolase: AMJAP_1557, AMJAP_2491.
5,10-Methenyltetrahydrofolate => 5,10-Methylenetetrahydrofolate. 5,10-Methylenetetrahydrofolate + NADP+ <=> 5,10-Methenyltetrahydrofolate + NADPH (R01220, EC 1.5.1.5). Catalysed by methylenetetrahydrofolate dehydrogenase (NADP+) / methenyltetrahydrofolate cyclohydrolase: AMJAP_1557, AMJAP_2491.
Acetate => Acetyl-CoA. ATP + Acetate + CoA <=> AMP + Diphosphate + Acetyl-CoA (R00235, EC 6.2.1.1). Catalysed by acetyl-CoA synthetase: AMJAP_0182, AMJAP_0562, AMJAP_1429.

Modules complete in this genome:
Phosphate acetyltransferase-acetate kinase pathway, acetyl-CoA => acetate (M00579)
